A KEGG organism pathway
Organism: Candidatus Carsonella ruddii DC (Prokaryotes > Bacteria > other Gammaproteobacteria > Carsonella)
Derived from the reference map by orthology, which does not show that the pathway is active here.

## Genes
rpoB (CRDC_00970): DNA-directed RNA polymerase subunit beta [K03043; EC 2.7.7.6]
rpoC (CRDC_00965): DNA-directed RNA polymerase subunit beta' [K03046; EC 2.7.7.6]
rpoA (CRDC_00835): DNA-directed RNA polymerase subunit alpha [K03040; EC 2.7.7.6]

The pathway described above: RNA polymerase - Candidatus Carsonella ruddii DC
KEGG pathway cri03020
Class: Genetic Information Processing > Transcription
